A KEGG organism pathway
Organism: Alkalihalobacillus sp. LMS39 (Prokaryotes > Bacteria > Bacilli > Alkalihalobacillus)
Genes are placed on KEGG's reference pathway by orthology. The organism may not use every step.

Reactions:
- di-trans,poly-cis-Undecaprenyl diphosphate => di-trans,poly-cis-Undecaprenyl phosphate. di-trans,poly-cis-Undecaprenyl diphosphate + H2O <=> di-trans,poly-cis-Undecaprenyl phosphate + Orthophosphate (R05627, EC 3.6.1.27). Catalysed by undecaprenyl-diphosphatase: MM271_11170, MM271_15050.
- UDP-N-acetyl-D-glucosamine + di-trans,poly-cis-Undecaprenyl phosphate => N-Acetyl-alpha-D-glucosaminyl-diphospho-ditrans,octacis-undecaprenol. UDP-N-acetyl-D-glucosamine + di-trans,poly-cis-Undecaprenyl phosphate <=> N-Acetyl-alpha-D-glucosaminyl-diphospho-ditrans,octacis-undecaprenol + UMP (R12859, EC 2.7.8.33). Catalysed by UDP-GlcNAc:undecaprenyl-phosphate/decaprenyl-phosphate GlcNAc-1-phosphate transferase: MM271_22020.
- UDP-N-acetyl-alpha-D-glucosamine => UDP-2-acetamido-4-dehydro-2,6-dideoxyglucose. UDP-N-acetyl-alpha-D-glucosamine <=> UDP-2-acetamido-4-dehydro-2,6-dideoxyglucose + H2O (R10266, EC 4.2.1.135). Catalysed by UDP-N-acetylglucosamine 4,6-dehydratase: MM271_07395, MM271_22330.
- UDP-D-glucose + 1,2-Diacyl-sn-glycerol => beta-Glc-DAG. UDP-D-glucose + 1,2-Diacyl-sn-glycerol <=> UDP + beta-Glc-DAG (R12898, EC 2.4.1.315). Catalysed by processive 1,2-diacylglycerol beta-glucosyltransferase: MM271_18425, MM271_20560.
- UDP-D-glucose + beta-Glc-DAG => Glc2-DAG. UDP-D-glucose + beta-Glc-DAG <=> UDP + Glc2-DAG (R12899, EC 2.4.1.315). Catalysed by processive 1,2-diacylglycerol beta-glucosyltransferase: MM271_18425, MM271_20560.
- Phosphatidylglycerol + Glc2-DAG => GroP-Glc2DAG. Phosphatidylglycerol + Glc2-DAG <=> 1,2-Diacyl-sn-glycerol + GroP-Glc2DAG (R12900, EC 2.7.8.20). Catalysed by lipoteichoic acid synthase: MM271_14845.
- Phosphatidylglycerol + GroP-Glc2DAG => Polyglycerolphosphate lipoteichoic acid. n Phosphatidylglycerol + GroP-Glc2DAG <=> n 1,2-Diacyl-sn-glycerol + Polyglycerolphosphate lipoteichoic acid (R12901). Catalysed by lipoteichoic acid synthase: MM271_14845.
- Phosphatidylglycerol + GroP-Gal-Glc-DAG => Polyglycerolphosphate lipoteichoic acid. n Phosphatidylglycerol + GroP-Gal-Glc-DAG <=> n 1,2-Diacyl-sn-glycerol + Polyglycerolphosphate lipoteichoic acid (R12813). Catalysed by lipoteichoic acid synthase: MM271_14845.

Other genes on the map:
- MM271_04265: LCP family protein [K01005; EC 2.7.8.-]
- MM271_18510: LCP family protein [K01005; EC 2.7.8.-]
- MM271_22015: LCP family protein [K01005; EC 2.7.8.-]
- MM271_22350: LCP family protein [K01005; EC 2.7.8.-]

This pathway is Teichoic acid biosynthesis - Alkalihalobacillus sp. LMS39.
KEGG pathway alkl00552
Class: Metabolism > Glycan biosynthesis and metabolism
